L-lysine degradation via saccharopine pathway in Flavobacterium psychrolimnae

Class: Amino-acid degradation. Proteins placed by automatic annotation (unreviewed entries).

Sub-pathway: glutaryl-CoA from L-lysine
Step 6 of 6: dihydrolipoyllysine-residue succinyltransferase (EC 2.3.1.61). Genes: DR980_12005 (A0A366AXR4)
  N(6)-[(R)-dihydrolipoyl]-L-lysyl-[protein] + succinyl-CoA = N(6)-[(R)-S(8)-succinyldihydrolipoyl]-L-lysyl-[protein] + CoA [RHEA:15213]
